Urea degradation in Aneurinibacillus danicus

Class: Nitrogen metabolism. Proteins placed by automatic annotation (unreviewed entries).

Sub-pathway: CO(2) and NH(3) from urea (urease route)
Step 1 of 1: urease (EC 3.5.1.5). Genes: ureC (ADA01nite_10240, A0A511V3T5), ureB (ADA01nite_10230, A0A511V781), ureA (ADA01nite_10220, A0A511V8L9)
  urea + 2 H2O + H(+) = hydrogencarbonate + 2 NH4(+) [RHEA:20557]
